A KEGG organism pathway
Organism: Paracoccus kondratievae (Prokaryotes > Bacteria > Alphaproteobacteria > Paracoccus)
Derived from the reference map by orthology, which does not show that the pathway is active here.

Reactions:
Chorismate => Anthranilate. Chorismate + L-Glutamine <=> Anthranilate + Pyruvate + L-Glutamate (R00986, EC 4.1.3.27). Catalysed by anthranilate synthase component I: F8A10_03135; anthranilate synthase component II: F8A10_03115.

Name of this pathway: Phenazine biosynthesis - Paracoccus kondratievae
KEGG pathway pkd00405
Class: Metabolism > Biosynthesis of other secondary metabolites
